Pathway: Lysosome - Aureibaculum algae
KEGG pathway fbe04142
Organism: Aureibaculum algae (Prokaryotes > Bacteria > Bacteroidota > Aureibaculum)
The steps and any description are KEGG's general ones. This genome's genes are matched to them by orthology.
Class: Cellular Processes > Transport and catabolism

Lysosomes are membrane-delimited organelles in animal cells serving as the cell's main digestive compartment to which all sorts of macromolecules are delivered for degradation. They contain more than 40 hydrolases in an acidic environment (pH of about 5). After synthesis in the ER, lysosomal enzymes are decorated with mannose-6-phosphate residues, which are recognized by mannose-6-phosphate receptors in the trans-Golgi network. They are packaged into clathrin-coated vesicles and are transported to late endosomes. Substances for digestion are acquired by the lysosomes via a series of processes including endocytosis, phagocytosis, and autophagy.

Genes
  FF125_10775: DUF1211 domain-containing protein [K24915]
  FF125_00280: hypothetical protein [K01201; EC 3.2.1.45]
  FF125_07475: glucosylceramidase [K01201; EC 3.2.1.45]
  FF125_07480: glycosyl hydrolase [K01201; EC 3.2.1.45]
  FF125_06205: beta-glucuronidase [K01195; EC 3.2.1.31]
  FF125_00240: alpha-L-fucosidase [K01206; EC 3.2.1.51]
  FF125_00250: hypothetical protein [K01206; EC 3.2.1.51]
  FF125_00300: alpha-L-fucosidase [K01206; EC 3.2.1.51]
  FF125_02295: alpha-L-fucosidase [K01206; EC 3.2.1.51]
  FF125_02300: hypothetical protein [K01206; EC 3.2.1.51]
  FF125_02305: alpha-L-fucosidase [K01206; EC 3.2.1.51]
  FF125_05285: hypothetical protein [K01206; EC 3.2.1.51]
  FF125_12975: alpha-L-fucosidase [K01206; EC 3.2.1.51]
  FF125_15245: alpha-L-fucosidase [K01206; EC 3.2.1.51]
  FF125_15260: alpha-L-fucosidase [K01206; EC 3.2.1.51]
  FF125_15285: alpha-1,3/4-fucosidase [K01206; EC 3.2.1.51]
  FF125_15290: hypothetical protein [K01206; EC 3.2.1.51]
  FF125_18235: alpha-L-fucosidase [K01206; EC 3.2.1.51]
  FF125_18250: alpha-L-fucosidase [K01206; EC 3.2.1.51]
  FF125_18370: alpha-L-fucosidase [K01206; EC 3.2.1.51]
  FF125_18375: alpha-L-fucosidase [K01206; EC 3.2.1.51]
  FF125_18470: alpha-L-fucosidase [K01206; EC 3.2.1.51]
  FF125_00285: beta-N-acetylhexosaminidase [K12373; EC 3.2.1.52]
  FF125_02015: beta-N-acetylhexosaminidase [K12373; EC 3.2.1.52]
  FF125_09230: beta-N-acetylhexosaminidase [K12373; EC 3.2.1.52]
  FF125_09360: beta-N-acetylhexosaminidase [K12373; EC 3.2.1.52]
  FF125_13075: beta-N-acetylhexosaminidase [K12373; EC 3.2.1.52]
  FF125_14805: beta-N-acetylhexosaminidase [K12373; EC 3.2.1.52]
  FF125_15295: beta-N-acetylhexosaminidase [K12373; EC 3.2.1.52]
  FF125_15650: beta-N-acetylhexosaminidase [K12373; EC 3.2.1.52]
  FF125_18305: beta-galactosidase [K01192; EC 3.2.1.25]
  FF125_18330: beta-galactosidase [K01192; EC 3.2.1.25]
  FF125_00345: exo-alpha-sialidase [K01186; EC 3.2.1.18]
  FF125_06385: exo-alpha-sialidase [K01186; EC 3.2.1.18]
  FF125_09240: exo-alpha-sialidase [K01186; EC 3.2.1.18]
  FF125_02310: sulfatase [K01136; EC 3.1.6.13]
  FF125_03865: sulfatase [K01136; EC 3.1.6.13]
  FF125_12590: sulfatase [K01136; EC 3.1.6.13]
  FF125_15540: sulfatase [K01136; EC 3.1.6.13]
  FF125_01595: N(4)-(beta-N-acetylglucosaminyl)-L-asparaginase [K01444; EC 3.5.1.26]
